Organism: Achromobacter anxifer. Proteins placed by automatic annotation (unreviewed entries).

Sub-pathway: CDP-diacylglycerol from sn-glycerol 3-phosphate
Step 3 of 3: phosphatidate cytidylyltransferase (EC 2.7.7.41). Genes: LMG26858_03550 (A0A6S7E0E7)
  a 1,2-diacyl-sn-glycero-3-phosphate + CTP + H(+) = a CDP-1,2-diacyl-sn-glycerol + diphosphate [RHEA:16229]

Pathway: CDP-diacylglycerol biosynthesis (phospholipid metabolism) in Achromobacter anxifer.
